Organism: Triticum dicoccoides
Source: MapMan bin assignment (PLAZA 5.0)

Genes assigned to this bin (1):
- LOC119318397 (thioredoxin-like protein CDSP32, chloroplastic)

MapMan bin: Redox homeostasis > thiol-based redox regulation > thioredoxin activities > plastidial thioredoxin (CDSP32)
Identifier: 10.4.3.10
Parent bin: Redox homeostasis > thiol-based redox regulation > thioredoxin activities
